Heme O biosynthesis in Pelagivirga sediminicola

Class: Porphyrin-containing compound metabolism. Proteins placed by automatic annotation (unreviewed entries).

Sub-pathway: heme O from protoheme
Step 1 of 1: heme o synthase (EC 2.5.1.141). Genes: ctaB (DC366_09180, A0A2T7G7N4)
  heme b + (2E,6E)-farnesyl diphosphate + H2O = Fe(II)-heme o + diphosphate [RHEA:28070]
